Organism: Mus musculus (translated from human by orthology)
Evidence: text mining, prediction, high-throughput screens or automatic expansion of pathway diagrams; not curated as such by hand

Text-mined or predicted regulation:
1. Nono (Non-POU domain-containing octamer-binding protein) induces transcription of [this gene product] [ExTRI; PMID 16979593]
2. Transcription factors without a cited paper, each regulates transcription of [this gene product]: Cebpa, Ctcf, Egr1, Foxp1, Hnf4a, Tfap2c [PAZAR, DoRothEA confidence D]; Nr3c1 [ENCODE-proximal]

Target: Il27
Identifier: Q8K3I6
Protein name: Interleukin-27 subunit alpha